Carubv10005003m.g targets
Capsella rubella, PlantRegMap

Method: promoter motif matches that lie in conserved elements or pass the FunTFBS conservation filter

Targets with a functional binding site (FunTFBS) (15):
Carubv10003016m.g, Carubv10008265m.g, Carubv10013006m.g, Carubv10022646m.g, Carubv10012996m.g, Carubv10014513m.g, Carubv10017911m.g, Carubv10003520m.g, Carubv10002898m.g, Carubv10013577m.g, Carubv10027339m.g, Carubv10016990m.g, Carubv10018516m.g, Carubv10009719m.g, Carubv10016642m.g

Targets with a motif in a conserved element (91):
Carubv10020814m.g, Carubv10006421m.g, Carubv10016458m.g, Carubv10010555m.g, Carubv10016840m.g, Carubv10000328m.g, Carubv10019127m.g, Carubv10012380m.g, Carubv10014404m.g, Carubv10019907m.g, Carubv10000916m.g, Carubv10019526m.g, Carubv10017696m.g, Carubv10020322m.g, Carubv10013726m.g, Carubv10004246m.g, Carubv10014177m.g, Carubv10002408m.g, Carubv10008123m.g, Carubv10013561m.g, Carubv10016260m.g, Carubv10021832m.g, Carubv10014937m.g, Carubv10005071m.g, Carubv10015591m.g,
Carubv10019703m.g, Carubv10024131m.g, Carubv10016476m.g, Carubv10003062m.g, Carubv10011979m.g, Carubv10023582m.g, Carubv10020674m.g, Carubv10027290m.g, Carubv10021371m.g, Carubv10005236m.g, Carubv10013670m.g, Carubv10017860m.g, Carubv10000720m.g, Carubv10025164m.g, Carubv10006588m.g, Carubv10028596m.g, Carubv10001222m.g, Carubv10027045m.g, Carubv10004248m.g, Carubv10018422m.g, Carubv10015521m.g, Carubv10007631m.g, Carubv10007559m.g, Carubv10008230m.g, Carubv10014437m.g,
Carubv10012030m.g, Carubv10018972m.g, Carubv10016084m.g, Carubv10001831m.g, Carubv10005583m.g, Carubv10016399m.g, Carubv10019738m.g, Carubv10013617m.g, Carubv10007508m.g, Carubv10005257m.g, Carubv10014969m.g, Carubv10005019m.g, Carubv10009381m.g, Carubv10020670m.g, Carubv10009142m.g, Carubv10014004m.g, Carubv10002067m.g, Carubv10001850m.g, Carubv10020645m.g, Carubv10007395m.g, Carubv10027135m.g, Carubv10026116m.g, Carubv10027355m.g, Carubv10004183m.g, Carubv10008498m.g,
Carubv10017184m.g, Carubv10005296m.g, Carubv10017853m.g, Carubv10019728m.g, Carubv10013778m.g, Carubv10017407m.g, Carubv10016463m.g, Carubv10010469m.g, Carubv10001224m.g, Carubv10014153m.g, Carubv10001204m.g, Carubv10006671m.g, Carubv10003349m.g, Carubv10003232m.g, Carubv10001769m.g, Carubv10025939m.g
